Vitamins and Cofactor Biosynthesis in Micromonospora carbonacea DSM 43168
Subsystem of EMBL GEMs Micromonospora carbonacea DSM 43168, a genome-scale metabolic model of Micromonospora carbonacea DSM 43168. It holds 10 reactions and 9 genes.
The model file names no subsystems; reactions are grouped by the subsystem or pathway that their identifiers have in BiGG, VMH, KEGG or MetaCyc, so a group may be only a fragment of its pathway.

1. Acyl Carrier Protein Synthase, EC 3.6.1.-
   CoA + H2O => 2 H+ + Pantetheine 4'-phosphate + Adenosine 3',5'-bisphosphate  (cytosol)
   Genes: WP_074472249.1

2. Futalosine synthase
   Chorismate + H+ + IMP + Phosphoenolpyruvate => CO2 + 2 Phosphate + Pyruvate + Futalosine  (cytosol)
   Genes: WP_074475454.1

3. Futalosine hydrolase, EC 3.2.2.26
   H2O + Futalosine => Hypoxanthine + De-hypoxanthine futalosine  (cytosol)
   Genes: WP_074475252.1

4. Dehypoxanthinylfutalosine cyclase
   2 S-Adenosyl-L-methionine + 2 Flavodoxin reduced + De-hypoxanthine futalosine => 2 5'-Deoxyadenosine + 2 Flavodoxin semi oxidized + 2 L-Methionine + Cyclic de-hypoxanthine futalosine  (cytosol)
   Genes: WP_074475438.1 or WP_074475470.1

5. 1,4-dihydroxy-6-naphthoate synthase
   Cyclic de-hypoxanthine futalosine => 1,4-Dihydroxy-2-naphthoate + D-Glyceraldehyde  (cytosol)
   Genes: WP_074475254.1

6. Hydroxymethylpyrimidine kinase (CTP)
   4-Amino-5-hydroxymethyl-2-methylpyrimidine + CTP => 4-Amino-2-methyl-5-phosphomethylpyrimidine + CDP + H+  (cytosol)
   Genes: WP_074472540.1

7. Hydroxymethylpyrimidine kinase (UTP)
   4-Amino-5-hydroxymethyl-2-methylpyrimidine + UTP => 4-Amino-2-methyl-5-phosphomethylpyrimidine + H+ + UDP  (cytosol)
   Genes: WP_074472540.1

8. Hydroxymethylpyrimidine kinase (GTP)
   4-Amino-5-hydroxymethyl-2-methylpyrimidine + GTP => 4-Amino-2-methyl-5-phosphomethylpyrimidine + GDP + H+  (cytosol)
   Genes: WP_074472540.1

9. 2C-methyl-D-erythritol 2,4 cyclodiphosphate dehydratase
   2-C-methyl-D-erythritol 2,4-cyclodiphosphate + H+ + Ferredoxin (reduced form 4:2) => 1-hydroxy-2-methyl-2-(E)-butenyl 4-diphosphate + H2O + Ferredoxin (oxidized form 4:2)  (cytosol)
   Genes: WP_074473855.1

10. Phosphopantothenate-cysteine ligase, EC 6.3.2.5
   D-4'-Phosphopantothenate + CTP + L-Cysteine => N-((R)-4-Phosphopantothenoyl)-L-cysteine + CDP + H+ + Phosphate  (cytosol)
   Genes: WP_074478668.1

Genes: WP_074472249.1, WP_074475254.1, WP_074475438.1, WP_074475470.1, WP_074475252.1, WP_074475454.1, WP_074472540.1, WP_074473855.1, WP_074478668.1